Organism: Chondrus crispus
Source: MapMan bin assignment (Mercator4 X4, Ensembl Plants 39)

Genes assigned to this bin (1):
- CHC_T00008773001 (glycerol-3-phosphate acyltransferase)

MapMan bin: Lipid metabolism > glycerolipid synthesis > phosphatidic acid > glycerol-3-phosphate acyltransferase
Identifier: 5.2.1.2
Parent bin: Lipid metabolism > glycerolipid synthesis > phosphatidic acid
